Endocytosis - Oppia nitens
KEGG pathway ont04144
Organism: Oppia nitens (Eukaryotes > Animals > other Arthropods > Chelicerates)
The steps and any description are KEGG's general ones. This genome's genes are matched to them by orthology.
Only part of this genome's gene assignments is listed here.
Class: Cellular Processes > Transport and catabolism

Interactions and regulation (reference wiring, genes placed by orthology):
Chmp1 binds Vps2.

Genes:
128952103: heat shock cognate 71 kDa protein-like [K03283]
Egfr (128954564): epidermal growth factor receptor [K04361; EC 2.7.10.1]
Cdc42 (128957551): cell division control protein 42 [K04393]
Chc (128953923): clathrin heavy chain [K04646]
Arpc1 (128965385): actin related protein 2/3 complex, subunit 1A/1B [K05757]
aPKC (128958803): atypical protein kinase C iota type [K06069; EC 2.7.11.13]
Rab5 (128965331): Ras-related protein Rab-5B [K07888]
Rab7 (128966073): Ras-related protein Rab-7A [K07897; EC 3.6.5.2]
Rab8 (128960440): Ras-related protein Rab-8A [K07901]
Rab10 (128951678): Ras-related protein Rab-10 [K07903]
Rab11 (128960429): Ras-related protein Rab-11A [K07904]
Arf51F (128959960): ADP-ribosylation factor 6 [K07941]
cpb (128958665): F-actin-capping protein subunit beta [K10365]
AP-2mu (128958838): AP-2 complex subunit mu-1 [K11826]
AP-2sigma (128966232): AP-2 complex subunit sigma-1 [K11827]
Vps2 (128957630): charged multivesicular body protein 2A [K12191]
Chmp1 (128961478): charged multivesicular body protein 1 [K12197]
Vps29 (128964837): vacuolar protein sorting-associated protein 29 [K18467]
Vps35 (128962601): vacuolar protein sorting-associated protein 35 [K18468]
Arp3 (128953707): actin-related protein 3 [K18584]
128957721: maspardin [K19367]
